Polypeptide chain elongation in Suttonella ornithocola

Class: Protein biosynthesis. Proteins placed by automatic annotation (unreviewed entries).

Other members. Genes: efp (NCTC13337_00396, A0A380MMB8)
